Phospholipid metabolism in Methylomonas denitrificans

Class: Lipid metabolism. Proteins placed by automatic annotation (unreviewed entries).

Member: acyl phosphate:glycerol-3-phosphate acyltransferase (EC 2.3.1.275). Genes: plsY (JT25_012980, A0A126T5N4)
  an acyl phosphate + sn-glycerol 3-phosphate = a 1-acyl-sn-glycero-3-phosphate + phosphate [RHEA:34075]
Member: phosphate acyltransferase (EC 2.3.1.274). Genes: plsX (JT25_016885, A0A126T7S7)
  a fatty acyl-[ACP] + phosphate = an acyl phosphate + holo-[ACP] [RHEA:42292]
